Organism: Hansschlegelia zhihuaiae. Proteins placed by automatic annotation (unreviewed entries).

Sub-pathway: chorismate from D-erythrose 4-phosphate and phosphoenolpyruvate
Step 2 of 7: 3-dehydroquinate synthase (EC 4.2.3.4). Genes: aroB (EK403_16820, A0A4V1KII7)
  7-phospho-2-dehydro-3-deoxy-D-arabino-heptonate = 3-dehydroquinate + phosphate [RHEA:21968]
Step 3 of 7: 3-dehydroquinate dehydratase (EC 4.2.1.10). Genes: aroQ (EK403_08425, A0A4V1KJF2)
  3-dehydroquinate = 3-dehydroshikimate + H2O [RHEA:21096]
Step 4 of 7: shikimate dehydrogenase (NADP(+)) (EC 1.1.1.25). Genes: aroE (EK403_17280, A0A4Q0MAS3)
  shikimate + NADP(+) = 3-dehydroshikimate + NADPH + H(+) [RHEA:17737]
Step 5 of 7: shikimate kinase (EC 2.7.1.71). Genes: aroK (EK403_16815, A0A4Q0MBY0)
  shikimate + ATP = 3-phosphoshikimate + ADP + H(+) [RHEA:13121]
Step 6 of 7: 3-phosphoshikimate 1-carboxyvinyltransferase (EC 2.5.1.19). Genes: aroA (EK403_14105, A0A4V1KJ23)
  3-phosphoshikimate + phosphoenolpyruvate = 5-O-(1-carboxyvinyl)-3-phosphoshikimate + phosphate [RHEA:21256]
Step 7 of 7: chorismate synthase (EC 4.2.3.5). Genes: aroC (EK403_02855, A0A4Q0MMM7)
  5-O-(1-carboxyvinyl)-3-phosphoshikimate = chorismate + phosphate [RHEA:21020]

Pathway: chorismate biosynthesis (metabolic intermediate biosynthesis) in Hansschlegelia zhihuaiae.
